A KEGG organism pathway
Organism: Rhodococcus gordoniae (Prokaryotes > Bacteria > Actinomycetota > Rhodococcus)
The steps and any description are KEGG's general ones. This genome's genes are matched to them by orthology.

[Reactions]
  Cholesterol => Cholest-4-en-3-one. Cholesterol + Oxygen <=> Cholest-4-en-3-one + Hydrogen peroxide (R01459, EC 1.1.3.6). Catalysed by cholesterol oxidase: NMQ04_01850, NMQ04_03135, NMQ04_03640, NMQ04_15000.
  Cholest-4-en-3-one => Delta4-Dafachronic acid. Cholest-4-en-3-one + 6 Reduced ferredoxin + 6 H+ + 3 Oxygen <=> Delta4-Dafachronic acid + 6 Oxidized ferredoxin + 4 H2O (R11357, EC 1.14.15.29). Catalysed by cholest-4-en-3-one 26-monooxygenase: NMQ04_02860, NMQ04_03600.
  Androstenedione => Androsta-1,4-diene-3,17-dione. Androstenedione + Acceptor <=> Androsta-1,4-diene-3,17-dione + Reduced acceptor (R09884, EC 1.3.99.4). Catalysed by 3-oxosteroid 1-dehydrogenase: NMQ04_02500, NMQ04_17390, NMQ04_17425.
  Androsta-1,4-diene-3,17-dione => 9alpha-Hydroxyandrosta-1,4-diene-3,17-dione. Androsta-1,4-diene-3,17-dione + 2 Reduced ferredoxin + 2 H+ + Oxygen <=> 9alpha-Hydroxyandrosta-1,4-diene-3,17-dione + 2 Oxidized ferredoxin + H2O (R09860, EC 1.14.15.30). Catalysed by 3-ketosteroid 9alpha-monooxygenase subunit A: NMQ04_02510, NMQ04_02715, NMQ04_17470, NMQ04_17870; 3-ketosteroid 9alpha-monooxygenase subunit B: NMQ04_02730, NMQ04_15605.
  3-Hydroxy-9,10-secoandrosta-1,3,5(10)-triene-9,17-dione => 3,4-Dihydroxy-9,10-secoandrosta-1,3,5(10)-triene-9,17-dione. 3-Hydroxy-9,10-secoandrosta-1,3,5(10)-triene-9,17-dione + Reduced FMN + Oxygen <=> 3,4-Dihydroxy-9,10-secoandrosta-1,3,5(10)-triene-9,17-dione + FMN + H2O (R09819, EC 1.14.14.12). Catalysed by 3-hydroxy-9,10-secoandrosta-1,3,5(10)-triene-9,17-dione monooxygenase: NMQ04_02515, NMQ04_02755, NMQ04_02770, NMQ04_17475, NMQ04_17840, NMQ04_22175; 3-hydroxy-9,10-secoandrosta-1,3,5(10)-triene-9,17-dione monooxygenase reductase component: NMQ04_02530, NMQ04_02795, NMQ04_17410.
  3,4-Dihydroxy-9,10-secoandrosta-1,3,5(10)-triene-9,17-dione => 3-Hydroxy-5,9,17-trioxo-4,5:9,10-disecoandrosta-1(10),2-dien-4-oate. 3,4-Dihydroxy-9,10-secoandrosta-1,3,5(10)-triene-9,17-dione + Oxygen <=> 3-Hydroxy-5,9,17-trioxo-4,5:9,10-disecoandrosta-1(10),2-dien-4-oate (R04597, EC 1.13.11.25). Catalysed by 3,4-dihydroxy-9,10-secoandrosta-1,3,5(10)-triene-9,17-dione 4,5-dioxygenase: NMQ04_02525, bphC (NMQ04_02760), bphC (NMQ04_17480), bphC (NMQ04_17845), NMQ04_22185.
  3-Hydroxy-5,9,17-trioxo-4,5:9,10-disecoandrosta-1(10),2-dien-4-oate => 3-[(3aS,4S,7aS)-7a-Methyl-1,5-dioxo-octahydro-1H-inden-4-yl]propanoate. 3-Hydroxy-5,9,17-trioxo-4,5:9,10-disecoandrosta-1(10),2-dien-4-oate + H2O <=> 3-[(3aS,4S,7aS)-7a-Methyl-1,5-dioxo-octahydro-1H-inden-4-yl]propanoate + (2Z,4Z)-2-Hydroxyhexa-2,4-dienoate (R09883, EC 3.7.1.17). Catalysed by 4,5:9,10-diseco-3-hydroxy-5,9,17-trioxoandrosta-1(10),2-diene-4-oate hydrolase: NMQ04_02520, NMQ04_22045, NMQ04_22210.
  3-[(3aS,4S,7aS)-7a-Methyl-1,5-dioxo-octahydro-1H-inden-4-yl]propanoate => 3-[(3aS,4S,7aS)-7a-Methyl-1,5-dioxo-octahydro-1H-inden-4-yl]propanoyl-CoA. ATP + 3-[(3aS,4S,7aS)-7a-Methyl-1,5-dioxo-octahydro-1H-inden-4-yl]propanoate + CoA <=> AMP + Diphosphate + 3-[(3aS,4S,7aS)-7a-Methyl-1,5-dioxo-octahydro-1H-inden-4-yl]propanoyl-CoA (R10769, EC 6.2.1.41). Catalysed by HIP---CoA ligase: NMQ04_02615.
  3-[(3aS,4S,7aS)-7a-Methyl-1,5-dioxo-octahydro-1H-inden-4-yl]propanoyl-CoA <=> 3-[(3aS,4S,5R,7aS)-5-Hydroxy-7a-methyl-1-oxooctahydro-1H-inden-4-yl]propanoyl-CoA (R13475, EC 1.1.-.-). Catalysed by hydroxylacyl dehydrogenase: NMQ04_02625.
  3-[(3aS,4S,5R,7aS)-5-Hydroxy-7a-methyl-1-oxooctahydro-1H-inden-4-yl]propanoyl-CoA => (2E)-3-[(3aS,4S,5R,7aS)-5-Hydroxy-7a-methyl-1-oxooctahydro-1H-inden-4-yl]prop-2-enoyl-CoA. 3-[(3aS,4S,5R,7aS)-5-Hydroxy-7a-methyl-1-oxooctahydro-1H-inden-4-yl]propanoyl-CoA + Acceptor <=> (2E)-3-[(3aS,4S,5R,7aS)-5-Hydroxy-7a-methyl-1-oxooctahydro-1H-inden-4-yl]prop-2-enoyl-CoA + Reduced acceptor (R13476, EC 1.3.99.-). Catalysed by 5OH-HIP-CoA dehydrogenase: NMQ04_02595; 5OH-HIP-CoA dehydrogenase: NMQ04_02620.
  (2E)-3-[(3aS,4S,5R,7aS)-5-Hydroxy-7a-methyl-1-oxooctahydro-1H-inden-4-yl]prop-2-enoyl-CoA => 3-[(3aS,4S,5R,7aS)-5-Hydroxy-7a-methyl-1-oxooctahydro-1H-inden-4-yl]-3-hydroxypropanoyl-CoA. (2E)-3-[(3aS,4S,5R,7aS)-5-Hydroxy-7a-methyl-1-oxooctahydro-1H-inden-4-yl]prop-2-enoyl-CoA + H2O <=> 3-[(3aS,4S,5R,7aS)-5-Hydroxy-7a-methyl-1-oxooctahydro-1H-inden-4-yl]-3-hydroxypropanoyl-CoA (R13477, EC 4.2.1.-). Catalysed by enoyl-CoA hydratase: NMQ04_18575.
  3-[(3aS,4S,5R,7aS)-5-Hydroxy-7a-methyl-1-oxooctahydro-1H-inden-4-yl]-3-hydroxypropanoyl-CoA <=> 3-[(3aS,4S,5R,7aS)-5-Hydroxy-7a-methyl-1-oxooctahydro-1H-inden-4-yl]-3-oxopropanoyl-CoA (R13478). Catalysed by 3-hydroxyl acyl-CoA dehydrogenase: NMQ04_02840.
  3-[(3aS,4S,5R,7aS)-5-Hydroxy-7a-methyl-1-oxooctahydro-1H-inden-4-yl]-3-oxopropanoyl-CoA => Acetyl-CoA + (3aS,4S,5R,7aS)-5-Hydroxy-7a-methyl-1-oxooctahydro-1H-indene-4-carboxyl-CoA. 3-[(3aS,4S,5R,7aS)-5-Hydroxy-7a-methyl-1-oxooctahydro-1H-inden-4-yl]-3-oxopropanoyl-CoA + CoA <=> (3aS,4S,5R,7aS)-5-Hydroxy-7a-methyl-1-oxooctahydro-1H-indene-4-carboxyl-CoA + Acetyl-CoA (R13479, EC 2.3.1.16). Catalysed by acetyl-CoA acyltransferase: NMQ04_00705, NMQ04_02635, NMQ04_02855, NMQ04_08070, NMQ04_20210, NMQ04_22540, NMQ04_22570.
  (3aS,4S,5R,7aS)-5-Hydroxy-7a-methyl-1-oxooctahydro-1H-indene-4-carboxyl-CoA <=> (7aS)-7a-Methyl-1,5-dioxo-2,3,5,6,7,7a-hexahydro-1H-indene-4-carboxyl-CoA (R13480). Catalysed by hydroxylacyl dehydrogenase: NMQ04_02625; acyl-CoA dehydrogenase: NMQ04_02675.
  (7aS)-7a-Methyl-1,5-dioxo-2,3,5,6,7,7a-hexahydro-1H-indene-4-carboxyl-CoA => (3R)-2-(2-carboxyethyl)-3-methyl-6-oxocyclohex-1-ene-1-carboxyl-CoA. (7aS)-7a-Methyl-1,5-dioxo-2,3,5,6,7,7a-hexahydro-1H-indene-4-carboxyl-CoA + H2O <=> (3R)-2-(2-carboxyethyl)-3-methyl-6-oxocyclohex-1-ene-1-carboxyl-CoA (R13481, EC 4.1.-.-). Catalysed by HIEC-CoA hydrolase: NMQ04_02690.
  (3R)-2-(2-carboxyethyl)-3-methyl-6-oxocyclohex-1-ene-1-carboxyl-CoA => 9-Carboxy-6-methyl-3,7-dioxononanoyl-CoA. (3R)-2-(2-carboxyethyl)-3-methyl-6-oxocyclohex-1-ene-1-carboxyl-CoA + H2O <=> 9-Carboxy-6-methyl-3,7-dioxononanoyl-CoA (R13482, EC 4.1.-.-). Catalysed by COCHEA-CoA hydrolase alpha subunit: NMQ04_02685; COCHEA-CoA hydrolase beta subunit: NMQ04_02680.
  9-Carboxy-6-methyl-3,7-dioxononanoyl-CoA => Acetyl-CoA + 7-Carboxy-4-methyl-5-oxoheptanoyl-CoA. 9-Carboxy-6-methyl-3,7-dioxononanoyl-CoA + CoA <=> 7-Carboxy-4-methyl-5-oxoheptanoyl-CoA + Acetyl-CoA (R13483, EC 2.3.1.16). Catalysed by acetyl-CoA acyltransferase: NMQ04_00705, NMQ04_02635, NMQ04_02855, NMQ04_08070, NMQ04_20210, NMQ04_22540, NMQ04_22570.
  7-Carboxy-4-methyl-5-oxoheptanoyl-CoA => (2E)-7-Carboxy-4-methyl-5-oxohept-2-enoyl-CoA. 7-Carboxy-4-methyl-5-oxoheptanoyl-CoA + Acceptor <=> (2E)-7-Carboxy-4-methyl-5-oxohept-2-enoyl-CoA + Reduced acceptor (R13484, EC 1.3.99.-). Catalysed by acyl-CoA dehydrogenase: NMQ04_02605; acyl-CoA dehydrogenase: NMQ04_02600.
  (2E)-7-Carboxy-4-methyl-5-oxohept-2-enoyl-CoA => 7-Carboxy-3-hydroxy-4-methyl-5-oxoheptanoyl-CoA. (2E)-7-Carboxy-4-methyl-5-oxohept-2-enoyl-CoA + H2O <=> 7-Carboxy-3-hydroxy-4-methyl-5-oxoheptanoyl-CoA (R13485, EC 4.2.1.-). Catalysed by enoyl-CoA hydratase: NMQ04_02610.
  Delta4-Dafachronic acid => (25S)-3-Oxocholest-4-en-26-oyl-CoA. ATP + Delta4-Dafachronic acid + CoA <=> AMP + Diphosphate + (25S)-3-Oxocholest-4-en-26-oyl-CoA (R10770, EC 6.2.1.42). Catalysed by 3-oxocholest-4-en-26-oate---CoA ligase: NMQ04_02915, NMQ04_08035.
  (25S)-3-Oxocholest-4-en-26-oyl-CoA => 3-Oxocholest-4,24-dien-26-oyl-CoA. (25S)-3-Oxocholest-4-en-26-oyl-CoA + Acceptor <=> 3-Oxocholest-4,24-dien-26-oyl-CoA + Reduced acceptor (R13463, EC 1.3.99.-). Catalysed by 3-oxocholest-4-en-26-oyl-CoA dehydrogenase alpha subunit: NMQ04_02810, NMQ04_02950; 3-oxocholest-4-en-26-oyl-CoA dehydrogenase beta subunit: NMQ04_02805, NMQ04_02945.
  (25R)-3-Oxocholest-4-en-26-oate => (25R)-3-Oxocholest-4-en-26-oyl-CoA. (25R)-3-Oxocholest-4-en-26-oate + ATP + CoA <=> (25R)-3-Oxocholest-4-en-26-oyl-CoA + AMP + Diphosphate (R13461, EC 6.2.1.42). Catalysed by 3-oxocholest-4-en-26-oate---CoA ligase: NMQ04_02915, NMQ04_08035.
  (25R)-3-Oxocholest-4-en-26-oyl-CoA <=> (25S)-3-Oxocholest-4-en-26-oyl-CoA (R13462, EC 5.1.99.4). Catalysed by alpha-methylacyl-CoA racemase: NMQ04_16970, NMQ04_22085.
  5-Androstene-3,17-dione <=> Androstenedione (R09955, EC 5.3.3.1). Catalysed by steroid Delta-isomerase: NMQ04_02875, NMQ04_17405, NMQ04_20790.
  3,24-Dioxocholest-4-en-26-oyl-CoA => Propanoyl-CoA + 3-Oxochol-4-en-24-oyl-CoA. 3,24-Dioxocholest-4-en-26-oyl-CoA + CoA <=> 3-Oxochol-4-en-24-oyl-CoA + Propanoyl-CoA (R13467, EC 2.3.1.16). Catalysed by acetyl-CoA acyltransferase: NMQ04_00705, NMQ04_02635, NMQ04_02855, NMQ04_08070, NMQ04_20210, NMQ04_22540, NMQ04_22570.
  3-Oxochol-4-en-24-oyl-CoA => 3-Oxochol-4,22-dien-24-oyl-CoA. 3-Oxochol-4-en-24-oyl-CoA + Acceptor <=> 3-Oxochol-4,22-dien-24-oyl-CoA + Reduced acceptor (R13468, EC 1.3.99.-). Catalysed by 3-oxochol-4-en-24-oyl-CoA dehydrogenase: NMQ04_02430.
  3-Oxochol-4,22-dien-24-oyl-CoA => (22S)-Hydroxy-3-oxochol-4-en-24-oyl-CoA. 3-Oxochol-4,22-dien-24-oyl-CoA + H2O <=> (22S)-Hydroxy-3-oxochol-4-en-24-oyl-CoA (R13469). Catalysed by 3-oxochol-4,22-dien-24-oyl-CoA hydratase (S-form): NMQ04_02495, NMQ04_08080.
  (22S)-Hydroxy-3-oxochol-4-en-24-oyl-CoA => 3,22-Dioxochol-4-en-24-oyl-CoA. (22S)-Hydroxy-3-oxochol-4-en-24-oyl-CoA + NAD+ <=> 3,22-Dioxochol-4-en-24-oyl-CoA + NADH + H+ (R13470, EC 1.1.1.-). Catalysed by (22S)-hydroxy-3-oxochol-4-en-24-oyl-CoA dehydrogenase: NMQ04_02960, NMQ04_08060.
  3,22-Dioxochol-4-en-24-oyl-CoA => Acetyl-CoA + 3-Oxopregnene-20-carboxyl-CoA. 3,22-Dioxochol-4-en-24-oyl-CoA + CoA <=> 3-Oxopregnene-20-carboxyl-CoA + Acetyl-CoA (R13471, EC 2.3.1.16). Catalysed by acetyl-CoA acyltransferase: NMQ04_00705, NMQ04_02635, NMQ04_02855, NMQ04_08070, NMQ04_20210, NMQ04_22540, NMQ04_22570.
  3-Oxopregnene-20-carboxyl-CoA => 3-Oxo-4,17-pregnadiene-20-carboxyl-CoA. 3-Oxopregnene-20-carboxyl-CoA + Acceptor <=> 3-Oxo-4,17-pregnadiene-20-carboxyl-CoA + Reduced acceptor (R13472). Catalysed by 3-oxo-4-pregnene-20-carboxyl-CoA dehydrogenase alpha subunit: NMQ04_02435; 3-oxo-4-pregnene-20-carboxyl-CoA dehydrogenase beta subunit: NMQ04_02440.
  3-Oxo-4,17-pregnadiene-20-carboxyl-CoA => 17-Hydroxy-3-oxo-4-pregnene-20-carboxyl-CoA. 3-Oxo-4,17-pregnadiene-20-carboxyl-CoA + H2O <=> 17-Hydroxy-3-oxo-4-pregnene-20-carboxyl-CoA (R13473, EC 4.2.1.-). Catalysed by 3-oxo-4,17-pregnadiene-20-carboxyl-CoA hydratase alpha subunit: NMQ04_02445, NMQ04_02830; 3-oxo-4,17-pregnadiene-20-carboxyl-CoA hydratase beta subunit: NMQ04_02450, NMQ04_02820.
  17-Hydroxy-3-oxo-4-pregnene-20-carboxyl-CoA => Propanoyl-CoA + Androstenedione. 17-Hydroxy-3-oxo-4-pregnene-20-carboxyl-CoA <=> Androstenedione + Propanoyl-CoA (R13474, EC 4.1.3.-). Catalysed by 17-hydroxy-3-oxo-4-pregnene-20-carboxyl-CoA lyase: NMQ04_02455, NMQ04_02815.

The pathway described above: Steroid degradation - Rhodococcus gordoniae
KEGG pathway rgor00984
Class: Metabolism > Xenobiotics biodegradation and metabolism
